Tetrahydrofolate interconversion in Orrella marina

Class: One-carbon metabolism. Proteins placed by automatic annotation (unreviewed entries).

Member: glycine hydroxymethyltransferase (EC 2.1.2.1). Genes: glyA (DBV39_17220, A0A2R4XN06)
  (6R)-5,10-methylene-5,6,7,8-tetrahydrofolate + glycine + H2O = (6S)-5,6,7,8-tetrahydrofolate + L-serine [RHEA:15481]
Member: methylenetetrahydrofolate reductase (NADH) (EC 1.5.1.54); methylenetetrahydrofolate reductase [NAD(P)H] (EC 1.5.1.20). Genes: metF (DBV39_13495, A0A2R4XLF4)
  (6S)-5-methyl-5,6,7,8-tetrahydrofolate + NAD(+) = (6R)-5,10-methylene-5,6,7,8-tetrahydrofolate + NADH + H(+) [RHEA:19821]
Member: methylenetetrahydrofolate dehydrogenase (NADP(+)) (EC 1.5.1.5); methenyltetrahydrofolate cyclohydrolase (EC 3.5.4.9). Genes: folD (DBV39_03435, A0A2R4XGK4)
  (6R)-5,10-methylene-5,6,7,8-tetrahydrofolate + NADP(+) = (6R)-5,10-methenyltetrahydrofolate + NADPH [RHEA:22812]
  (6R)-5,10-methenyltetrahydrofolate + H2O = (6R)-10-formyltetrahydrofolate + H(+) [RHEA:23700]
